Organism: Escherichia coli (strain 55989 / EAEC)
Category: Metabolite Pathway / Metabolic
Propagated by homology from SMP0002073

Description:
The pathway begins with the introduction of deoxycytidine into the cytosol, either through a nupG symporter or a nupC symporter. Once inside it is deaminated when reacting with a water molecule, a hydrogen ion and a deoxycytidine deaminase resulting in the release of an ammonium and a deoxyuridine. Deoxyuridine can also be imported through a nupG symporter or a nupC symporter. Deoxyuridine can react with an ATP through a deoxyuridine kinase resulting in the release of a ADP , a hydrogen ion and a dUMP. Deoxyuridine can also react with a phosphate through a uracil phosphorylase resulting in the release of a uracil and a deoxy-alpha-D-ribose 1-phosphate. This compound in turn reacts with a thymine through a thymidine phosphorylase resulting in the release of a phosphate and a thymidine. Thymidine in turn reacts with an ATP through a thymidine kinase resulting in a release of an ADP, a hydrogen ion and a dTMP

Genes in the diagram:
yeiJ, yegT, tdk, yccA, lamB

Compounds and other labels in the diagram:
5-Thymidylic acid; Adenosine diphosphate; Adenosine triphosphate; Ammonium; Deoxycytidine; Deoxyribose 1-phosphate; Deoxyuridine; Hydrogen Ion; Phosphate; Thymidine; Thymine; Uracil; Water

Pathway: Salvage Pathways of Pyrimidine Deoxyribonucleotides (SMP0474750)